EMBL GEMs Natronincola peptidivorans DSM 18979: Transport, extracellular
Organism: Natronincola peptidivorans DSM 18979
33 reactions and 21 genes.
The model file names no subsystems; reactions are grouped by the subsystem or pathway that their identifiers have in BiGG, VMH, KEGG or MetaCyc, so a group may be only a fragment of its pathway.

1. Acetoacetate transport via proton symport
   Acetoacetate [extracellular space] + H+ [extracellular space] <-> Acetoacetate [cytosol] + H+ [cytosol]
   Genes: WP_090441558.1

2. Acetaldehyde reversible transport
   Acetaldehyde [extracellular space] <-> Acetaldehyde [cytosol]
   Genes: none (spontaneous)

3. 2 oxoglutarate reversible transport via symport
   2-Oxoglutarate [extracellular space] + H+ [extracellular space] <-> 2-Oxoglutarate [cytosol] + H+ [cytosol]
   Genes: WP_090439876.1

4. L alanine reversible transport via proton symport
   L-Alanine [extracellular space] + H+ [extracellular space] <-> L-Alanine [cytosol] + H+ [cytosol]
   Genes: WP_090438654.1

5. Alanine-Sodium symporter
   L-Alanine [extracellular space] + Sodium [extracellular space] -> L-Alanine [cytosol] + Sodium [cytosol]
   Genes: WP_090438654.1

6. D arabinose reversible transport
   D Arabinose [extracellular space] <-> D Arabinose [cytosol]

7. ARGtiDF
   L-Arginine [extracellular space] <-> L-Arginine [cytosol]
   Genes: WP_090442190.1

8. Butyrate transport via proton symport, reversible
   Butyrate (n-C4:0) [extracellular space] + H+ [extracellular space] <-> Butyrate (n-C4:0) [cytosol] + H+ [cytosol]
   Genes: WP_090441558.1

9. Benzoate transport (diffusion)
   Benzoate [extracellular space] <-> Benzoate [cytosol]
   Genes: none (spontaneous)

10. Lysine/Cadaverine antiporter
   1,5-Diaminopentane [cytosol] + H+ [extracellular space] + L-Lysine [extracellular space] -> H+ [cytosol] + L-Lysine [cytosol] + 1,5-Diaminopentane [extracellular space]

11. LYStiDF
   L-Lysine [extracellular space] <-> L-Lysine [cytosol]
   Genes: WP_090442190.1

12. CO2 transporter via diffusion
   CO2 [extracellular space] <-> CO2 [cytosol]
   Genes: none (spontaneous)

13. Deoxyribose transport via ABC system
   ATP [cytosol] + H2O [cytosol] + Deoxyribose [extracellular space] -> ADP [cytosol] + H+ [cytosol] + Phosphate [cytosol] + Deoxyribose [cytosol]

14. Glycolate transport via proton symport, reversible
   Glycolate [extracellular space] + H+ [extracellular space] <-> Glycolate [cytosol] + H+ [cytosol]

15. Glycine reversible transport via proton symport
   Glycine [extracellular space] + H+ [extracellular space] <-> Glycine [cytosol] + H+ [cytosol]
   Genes: WP_090438654.1

16. Guanine reversible transport via proton symport
   Guanine [extracellular space] + H+ [extracellular space] -> Guanine [cytosol] + H+ [cytosol]
   Genes: WP_090445083.1

17. H2O transport via diffusion
   H2O [extracellular space] <-> H2O [cytosol]
   Genes: none (spontaneous)

18. H2St
   Hydrogen sulfide [extracellular space] <-> Hydrogen sulfide [cytosol]
   Genes: none (spontaneous)

19. Hypoxanthine reversible transport via proton symport
   H+ [extracellular space] + Hypoxanthine [extracellular space] -> H+ [cytosol] + Hypoxanthine [cytosol]
   Genes: WP_090445083.1

20. Potassium reversible transport  via proton symport
   H+ [extracellular space] + Potassium [extracellular space] -> H+ [cytosol] + Potassium [cytosol]
   Genes: WP_090442688.1 or WP_090443453.1 or WP_090444761.1 or (WP_090444758.1 and WP_090444761.1)

21. Lactose transport via proton symport
   H+ [extracellular space] + Lactose [extracellular space] <-> H+ [cytosol] + Lactose [cytosol]
   Genes: WP_090439648.1

22. Sodium proton antiporter  HNA is 11
   Sodium [cytosol] + H+ [extracellular space] -> H+ [cytosol] + Sodium [extracellular space]
   Genes: WP_090440830.1 or WP_090441043.1 or WP_090441046.1 or WP_090441057.1 or WP_090441627.1 or WP_090443651.1

23. Ammonia reversible transport
   Ammonium [extracellular space] <-> Ammonium [cytosol]
   Genes: WP_090441771.1 (can also be spontaneous)

24. Nmntp
   H+ [extracellular space] + NMN [extracellular space] -> H+ [cytosol] + NMN [cytosol]

25. O2 transport  diffusion
   O2 [extracellular space] <-> O2 [cytosol]
   Genes: none (spontaneous)

26. Ornithine transport via diffusion
   Ornithine [extracellular space] <-> Ornithine [cytosol]
   Genes: WP_090442190.1

27. Pantothenate sodium symporter
   Sodium [extracellular space] + (R)-Pantothenate [extracellular space] <-> Sodium [cytosol] + (R)-Pantothenate [cytosol]
   Genes: WP_090442793.1

28. L proline reversible transport via proton symport
   H+ [extracellular space] + L-Proline [extracellular space] <-> H+ [cytosol] + L-Proline [cytosol]
   Genes: WP_090439183.1

29. Na+/Proline-L symporter
   Sodium [extracellular space] + L-Proline [extracellular space] -> Sodium [cytosol] + L-Proline [cytosol]
   Genes: WP_090439183.1

30. Spermidine transport out via proton antiport
   Spermidine [cytosol] + H+ [extracellular space] -> H+ [cytosol] + Spermidine [extracellular space]
   Genes: WP_090446789.1

31. Succinate transport via proton symport
   H+ [extracellular space] + Succinate [extracellular space] <-> H+ [cytosol] + Succinate [cytosol]
   Genes: WP_090439876.1

32. Thiamine transport in via proton symport
   H+ [extracellular space] + Thiamin [extracellular space] -> H+ [cytosol] + Thiamin [cytosol]

33. Uracil transport via facilated diffusion
   Uracil [extracellular space] <-> Uracil [cytosol]
   Genes: WP_090444793.1